# Phosphotransferase system (PTS) - Dermatophilus congolensis
KEGG pathway dco02060
Organism: Dermatophilus congolensis (Prokaryotes > Bacteria > Actinomycetota > Dermatophilus)
Genes are placed on KEGG's reference pathway by orthology. The organism may not use every step.
Class: Environmental Information Processing > Membrane transport

Interactions and regulation (reference wiring, genes placed by orthology)
  ptsI_2 activates ptsH by phosphorylation.
  ptsH activates ptsG_2, ptsG_1, bglF_1/bglF_2 and the complex of ulaA + ulaC by phosphorylation.
  ptsG_2 is linked to D-Glucose 6-phosphate (relation type not given).
  ptsG_1 is linked to N-Acetyl-D-glucosamine 6-phosphate (relation type not given).
  ptsG_2 is linked to Maltose 6'-phosphate/D-Glucose 6-phosphate (relation type not given).
  bglF_1/bglF_2 is linked to Arbutin 6-phosphate/Salicin 6-phosphate (relation type not given).
  ptsG_2 is linked to Arbutin 6-phosphate/Salicin 6-phosphate/6-Phospho-beta-D-glucosyl-(1,4)-D-glucose (relation type not given).
  ptsG_2 is linked to N-Acetylmuramic acid 6-phosphate (relation type not given).
  ptsG_2 is linked to alpha,alpha'-Trehalose 6-phosphate (relation type not given).
  The complex of ulaA + ulaC is linked to L-Ascorbate 6-phosphate (relation type not given).
  ptsI_2 activates ptsI_1/ptsH by phosphorylation.
  ptsI_1/ptsH activates fruA_1/fruA_2/fruA_3 by phosphorylation.
  D-Glucose is linked to ptsG_2 (relation type not given).
  lacC_1/lacC_2 is linked to beta-D-Fructose 1,6-bisphosphate (relation type not given).
  N-Acetyl-D-glucosamine is linked to ptsG_1 (relation type not given).
  Maltose/D-Glucose is linked to ptsG_2 (relation type not given).
  Arbutin/Salicin is linked to bglF_1/bglF_2 (relation type not given).
  Arbutin/Salicin/Cellobiose is linked to ptsG_2 (relation type not given).
  alpha,alpha-Trehalose is linked to ptsG_2 (relation type not given).
  N-Acetylmuramate is linked to ptsG_2 (relation type not given).
  Ascorbate is linked to the complex of ulaA + ulaC (relation type not given).

Genes
  ptsI_2 (SAMEA4475696_1563): Phosphoenolpyruvate-protein phosphotransferase [K08483; EC 2.7.3.9]
  ptsH (SAMEA4475696_1564): Phosphocarrier protein HPr [K02784]
  ptsG_2 (SAMEA4475696_0489): EIICBA-Glc [K02777; EC 2.7.1.-]
  ptsG_1 (SAMEA4475696_0305): EIICBA-Glc [K02804; EC 2.7.1.193]
  bglF_1 (SAMEA4475696_1035): EIIBCA-Bgl [K02757; EC 2.7.1.-]
  bglF_2 (SAMEA4475696_1180): EIIBCA-Bgl [K02757; EC 2.7.1.-]
  ulaC (SAMEA4475696_1768): Ascorbate-specific phosphotransferase enzyme IIA component [K02821; EC 2.7.1.194]
  ulaA (SAMEA4475696_1767): Ascorbate-specific PTS system EIIC component [K03475]
  ptsI_1 (SAMEA4475696_1179): Phosphoenolpyruvate-protein phosphotransferase [K23993; EC 2.7.3.9, 2.7.1.202]
  fruA_1 (SAMEA4475696_1565): EIIBC-Fru [K02770; EC 2.7.1.202]
  fruA_2 (SAMEA4475696_1566): EIIABC-Fru [K02768; EC 2.7.1.202]
  fruA_3 (SAMEA4475696_1865): EIIABC-Fru [K02768; EC 2.7.1.202]
  lacC_1 (SAMEA4475696_0085): Tagatose-6-phosphate kinase [K00882; EC 2.7.1.56]
  lacC_2 (SAMEA4475696_1567): Tagatose-6-phosphate kinase [K00882; EC 2.7.1.56]
